A KEGG organism pathway
Organism: Thermus aquaticus (Prokaryotes > Bacteria > Deinococcota > Thermus)
Projected from a reference pathway through KEGG orthologs, so not all of it need apply to this organism.

Genes
TO73_1159: DNA polymerase III alpha subunit [K02342; EC 2.7.7.7]
TO73_1456: DNA polymerase III epsilon subunit [K02342; EC 2.7.7.7]
TO73_0028: DNA polymerase III alpha subunit [K02337; EC 2.7.7.7]
TO73_2118: DNA polymerase III delta prime subunit [K02343; EC 2.7.7.7]
TO73_2159: DNA polymerase III subunits gamma and tau [K02343; EC 2.7.7.7]
TO73_1484: DNA polymerase III delta subunit [K02340; EC 2.7.7.7]
TO73_0002: DNA polymerase III beta subunit [K02338; EC 2.7.7.7]
TO73_0180: DNA polymerase III beta clamp processivity factor [K02338; EC 2.7.7.7]
TO73_1956: replicative DNA helicase [K02314; EC 5.6.2.3]
TO73_1767: DNA primase [K02316; EC 2.7.7.101]
TO73_0127: single-stranded DNA-binding protein [K03111]
TO73_2770: single-stranded DNA-binding protein [K03111]
TO73_1815: ribonuclease HI [K03469; EC 3.1.26.4]
TO73_2181: ribonuclease HII [K03470; EC 3.1.26.4]
TO73_0712: DNA polymerase I [K02335; EC 2.7.7.7]
TO73_1739: DNA ligase [K01972; EC 6.5.1.2]

This pathway is DNA replication - Thermus aquaticus.
KEGG pathway taq03030
Class: Genetic Information Processing > Replication and repair

A complex network of interacting proteins and enzymes is required for DNA replication. Generally, DNA replication follows a multistep enzymatic pathway. At the DNA replication fork, a DNA helicase (DnaB or MCM complex) precedes the DNA synthetic machinery and unwinds the duplex parental DNA in cooperation with the SSB or RPA. On the leading strand, replication occurs continuously in a 5 to 3 direction, whereas on the lagging strand, DNA replication occurs discontinuously by synthesis and joining of short Okazaki fragments. In prokaryotes, the leading strand replication apparatus consists of a DNA polymerase (pol III core), a sliding clamp (beta), and a clamp loader (gamma delta complex). The DNA primase (DnaG) is needed to form RNA primers. Normally, during replication of the lagging-strand DNA template, an RNA primer is removed either by an RNase H or by the 5 to 3 exonuclease activity of DNA pol I, and the DNA ligase joins the Okazaki fragments. In eukaryotes, three DNA polymerases (alpha, delta, and epsilon) have been identified. DNA primase forms a permanent complex with DNA polymerase alpha. PCNA and RFC function as a clamp and a clamp loader. FEN 1 and RNase H1 remove the RNA from the Okazaki fragments and DNA ligase I joins the DNA.
